Glycine biosynthesis in Ignavibacterium album JCM 16511

Class: Amino-acid biosynthesis. Proteins placed by automatic annotation (unreviewed entries).

Sub-pathway: glycine from L-serine
Step 1 of 1: glycine hydroxymethyltransferase (EC 2.1.2.1). Genes: glyA (IALB_1457, I0AJL0)
  (6R)-5,10-methylene-5,6,7,8-tetrahydrofolate + glycine + H2O = (6S)-5,6,7,8-tetrahydrofolate + L-serine [RHEA:15481]
